Protein biosynthesis > ribosome biogenesis > small ribosomal subunit (SSU) > SSU processome > pre-40S ribosomal subunit nuclear export > protein kinase (RIO2)
Carica papaya, MapMan bin assignment (PLAZA 5.0)

Identifier: 17.1.3.2.2.3
Parent bin: Protein biosynthesis > ribosome biogenesis > small ribosomal subunit (SSU) > SSU processome > pre-40S ribosomal subunit nuclear export

Genes assigned to this bin (1):
- Cpa.g.sc9.237
